Bacterial chemotaxis - Fervidobacterium islandicum
KEGG pathway fia02030
Organism: Fervidobacterium islandicum (Prokaryotes > Bacteria > Thermotogota > Fervidobacterium)
The steps and any description are KEGG's general ones. This genome's genes are matched to them by orthology.
Class: Cellular Processes > Cell motility

Chemotaxis is the process by which cells sense chemical gradients in their environment and then move towards more favorable conditions. In chemotaxis, events at the receptors control autophosphorylation of the CheA histidine kinase, and the phosphohistidine is the substrate for the response regulator CheY, which catalyzes the transfer of the phosphoryl group to a conserved aspartate. The resulting CheY-P can interact with the switch mechanism in the motor. This interaction causes a change in behavior, such as in direction or speed of rotation of flagella.

Interactions and regulation (reference wiring, genes placed by orthology)
  NA23_02690 [cheA]/NA23_06650 [cheA] activates NA23_02700 [cheY] and NA23_05610 [cheB]/NA23_06660 [cheB] by phosphorylation.
  NA23_05610 [cheB]/NA23_06660 [cheB] activates and inhibits NA23_00970 [mcp] group (NA23_00970 [mcp], NA23_02135 [mcp], NA23_01195 [mcp], NA23_07775 [mcp], NA23_07440 [mcp], NA23_08830 [mcp], NA23_09170 [mcp]) by demethylation.
  NA23_00970 [mcp] group activates the complex of NA23_02695 [cheW]/NA23_05220 [cheW] + NA23_02690 [cheA]/NA23_06650 [cheA].
  NA23_02700 [cheY] acts indirectly on the complex of fliY + fliM + fliG.
  NA23_02700 [cheY] dissociates from NA23_01010 [cheC].
  NA23_01010 [cheC] binds NA23_01015 [cheD].
  NA23_01015 [cheD] activates NA23_00970 [mcp] group.
  The complex of fliY + fliM + fliG acts indirectly on the complex of NA23_00165 [motA] + NA23_00170 [motB].
  NA23_06955 [cheR]/NA23_06640 [cheR] activates and inhibits NA23_00970 [mcp] group by methylation.
  NA23_05245 [cheX] inhibits NA23_02700 [cheY] by dephosphorylation.
  fliY inhibits NA23_02700 [cheY] by dephosphorylation.
  Maltose activates NA23_04865 [malE].
  D-Ribose activates NA23_00870 [rbsB].

Genes
  NA23_00970: methyl-accepting chemotaxis protein [K03406]
  NA23_02135: methyl-accepting chemotaxis protein [K03406]
  NA23_01195: methyl-accepting chemotaxis protein [K03406]
  NA23_07775: methyl-accepting chemotaxis protein [K03406]
  NA23_07440: methyl-accepting chemotaxis protein [K03406]
  NA23_08830: methyl-accepting chemotaxis protein [K03406]
  NA23_09170: methyl-accepting chemotaxis protein [K03406]
  NA23_04865: maltose ABC transporter substrate-binding protein [K10108]
  NA23_00870: D-ribose ABC transporter substrate-binding protein [K10439]
  NA23_02690: chemotaxis protein CheA [K03407; EC 2.7.13.3]
  NA23_06650: response regulator [K03407; EC 2.7.13.3]
  NA23_02695: chemotaxis protein CheW [K03408]
  NA23_05220: chemotaxis protein CheW [K03408]
  NA23_02700: response regulator [K03413]
  NA23_01010: chemotaxis protein CheC [K03410]
  NA23_05245: chemotaxis protein CheX [K03409]
  NA23_05610: chemotaxis response regulator protein-glutamate methylesterase [K03412; EC 3.1.1.61, 3.5.1.44]
  NA23_06660: chemotaxis protein CheB [K03412; EC 3.1.1.61, 3.5.1.44]
  NA23_01015: chemotaxis protein CheD [K03411; EC 3.5.1.44]
  NA23_06955: protein-glutamate O-methyltransferase CheR [K00575; EC 2.1.1.80]
  NA23_06640: methyltransferase domain-containing protein [K00575; EC 2.1.1.80]
  fliG (NA23_05285): flagellar motor switch protein FliG [K02410]
  fliM (NA23_00180): flagellar motor switch protein FliM [K02416]
  fliY (NA23_00185): flagellar motor switch phosphatase FliY [K02417]
  NA23_00165: motility protein A [K02556]
  NA23_00170: OmpA family protein [K02557]
